GDP-alpha-D-mannose biosynthesis in Akanthomyces lecanii RCEF 1005

Class: Nucleotide-sugar biosynthesis. Proteins placed by automatic annotation (unreviewed entries).

Sub-pathway: alpha-D-mannose 1-phosphate from D-fructose 6-phosphate
Step 1 of 2: mannose-6-phosphate isomerase (EC 5.3.1.8). Genes: LEL_09950 (A0A162LG50)
  D-mannose 6-phosphate = D-fructose 6-phosphate [RHEA:12356]
Step 2 of 2: phosphomannomutase (EC 5.4.2.8). Genes: LEL_04646 (A0A162K6Y0), LEL_00018 (A0A168JI94)
  alpha-D-mannose 1-phosphate = D-mannose 6-phosphate [RHEA:11140]
